Exchange and demand reactions in Gloeobacter kilaueensis JS1
Subsystem of EMBL GEMs Gloeobacter kilaueensis JS1, a genome-scale metabolic model of Gloeobacter kilaueensis JS1. It holds 140 reactions.

Boundary reactions, extracellular space, both ways: H2O; H+; D-Glycerate 2-phosphate; L-Leucine; 3-Oxoadipate; 3-Phospho-D-glycerate; 4-Aminobenzoate; L-Alanine; 4-Hydroxy-L-threonine; Chloride; 5-Dehydro-D-gluconate; L-Arabinose; Acetoacetate; Acetaldehyde; Acetate; Choline; Cis-Aconitate; Phosphate; Ammonium; 2-Oxoglutarate; D-Alanine; L-Threonine; L-Arginine; Cys-Gly; Maltotriose; D Arabinose; Fe3+; L-Lysine; Ornithine; L-Aspartate; Potassium; L-Proline; Cellobiose; Methanol; R R 2 3 Butanediol; Butanesulfonate; Butanesulfonate; Butyrate (n-C4:0); Benzoate; Calcium; 1,5-Diaminopentane; Catechol; Cellulose (n=4 repeating units); Citrate; Magnesium; Mn2+; Co2+; Zinc; Formate; Oxalate; CO2; Cu2+; Cu+; O2; L-Glutamate; Decanoate (n-C10:0); 2-Dehydro-3-deoxy-D-gluconate; Deoxyribose; D-Serine; Celluose (n=500 repeating units, beta-1,4 glc); Ethanolamine; Ethanesulfonate; Ethanesulfonate; Ethanol; H2; Fe2+; Formamide; Folate; D-Glucose 1-phosphate; Alpha-D-Galactose 1-phosphate; D-Galactose; Reduced glutathione; D-Gluconate; D-Glucuronate; Beta-1,3/1,4-glucan (Barley, n=1500, Glc beta1->3,4 Glc); Beta-1,3/1,4-glucan (Barley, n=6, Glc beta1->3,4 Glc); Beta-1,3/1,4-glucan (Barley, n=4, Glc beta1->3,4 Glc); D-Glyceraldehyde; Glycine betaine; Glycerol; Guanosine; Oxidized glutathione; Hydrogen peroxide; Guanine; Carbonic acid; Hydrogen sulfide; 3-hydroxycinnamic acid; Hexanesulfonate; 4-Hydroxyphenylacetate; 3-(3-hydroxy-phenyl)propionate; Hypoxanthine; Taurine; Isocitrate; Indole 3 acetaldehyde; L-Isoleucine; Myo-Inositol; Isethionic acid; Isethionate; L-Lactate; Maltoheptaose; L-Methionine; Molybdate; Undecaprenyl-diphospho-N-acetylmuramoyl-(N-acetylglucosamine)-L-ala-D-glu-meso-2,6-diaminopimeloyl-D-ala-D-ala; Methanesulfonate; Nitrite; Nitrate; Oxaloacetate; Undecaprenyl diphosphate galactose-rhamnose-mannose-abequose-acetyl; Phenylacetic acid; Phthiocerol dimycocerosate A (Mtb); (R)-Pantothenate; Propionate (n-C3:0); Putrescine; Pullulan (n=1200 repeat units, alpha-1,4 and alph-1,6 bounds); Pyruvate; Sulfate; L-Valine; Raffinose; Ribitol; Spermidine; Urea; D-Ribose; Salmochelin-S4-Fe-III; Salmochelin-S4; D-Sorbitol; Sulfite; Sulfur; Sucrose; Sulfoacetate; Sulfoacetate; Tetrathionate; Toluene; Trehalose; Thiosulfate.
Boundary reactions, cytosol, leaves the system: 2-Octaprenyl-6-hydroxyphenol; 4-Hydroxy-benzyl alcohol; 5'-deoxyribose; Heme O; Lipoate (protein bound); Molybdate.